# Propanoate metabolism - Desulfoscipio sp. L
KEGG pathway desl00640
Organism: Desulfoscipio sp. L (Prokaryotes > Bacteria > Clostridia > Desulfoscipio)
Projected from a reference pathway through KEGG orthologs, so not all of it need apply to this organism.
Only part of this genome's gene assignments is listed here.
Class: Metabolism > Carbohydrate metabolism

## Reactions
- Succinate <=> Succinyl-CoA. ATP + Succinate + CoA <=> ADP + Orthophosphate + Succinyl-CoA (R00405, EC 6.2.1.5). Catalysed by succinyl-CoA synthetase alpha subunit: sucD (ABDB91_07390).
